A KEGG organism pathway
Organism: Pseudoliparis swirei (Mariana hadal snailfish) (Eukaryotes > Animals > Fishes > other Teleostei)
The steps and any description are KEGG's general ones. This genome's genes are matched to them by orthology.

[Interactions and regulation (reference wiring, genes placed by orthology)]
* 130206605 [EGFR] activates grb2b/grb2a.
* sos2 binds grb2b/grb2a.
* kras/zgc:55558 binds grb2b/grb2a.
* kras/zgc:55558 activates braf.
* braf phosphorylates map2k1.
* map2k1 phosphorylates mapk3/mapk1.
* mapk3/mapk1 phosphorylates ets1.
* mapk3/mapk1 inhibits etv7/etv6.

[Genes]
* spire1b (130188012): spire [K02098]
* spire2 (130194751): spire [K02098]
* spire1a (130195316): spire [K02098]
* piwil1 (130196371): aubergine [K02156]
* piwil2 (130196837): aubergine [K02156]
* 130203981: aubergine [K02156]
* fmn2b (130204025): formin-2 [K02184]
* fmn2a (130206803): formin-2 [K02184]
* 130196466: Notch 1 [K02599]
* notch1a (130205404): Notch 1 [K02599]
* cpeb1b (130192950): cytoplasmic polyadenylation element-binding protein [K02602]
* cpeb2 (130194190): cytoplasmic polyadenylation element-binding protein [K02602]
* cpeb3 (130207638): cytoplasmic polyadenylation element-binding protein [K02602]
* 130209752: cytoplasmic polyadenylation element-binding protein [K02602]
* cpeb4b (130211617): cytoplasmic polyadenylation element-binding protein [K02602]
* ets1 (130210847): protein C-ets-1 isoform X1 [K02678]
* sos2 (130200969): son of sevenless homolog 2 isoform X1 [K03099]
* etv7 (130199372): transcription factor ETV7 isoform X1 [K03211]
* etv6 (130200405): transcription factor ETV6 isoform X1 [K03211]
* 130206605: melanoma receptor tyrosine-protein kinase-like [K04361; EC 2.7.10.1]
* grb2b (130188804): growth factor receptor-bound protein 2b [K04364]
* grb2a (130189891): growth factor receptor-bound protein 2a [K04364]
* braf (130200455): serine/threonine-protein kinase B-raf isoform X1 [K04365; EC 2.7.11.1]
* map2k1 (130194985): dual specificity mitogen-activated protein kinase kinase 1 [K04368; EC 2.7.12.2]
* mapk3 (130189362): mitogen-activated protein kinase 3 [K04371; EC 2.7.11.24]
* mapk1 (130196458): mitogen-activated protein kinase 1 [K04371; EC 2.7.11.24]
* zgc:55558 (130189051): GTPase KRas [K07827]
* kras (130195239): GTPase KRas isoform X1 [K07827]
* notch2 (130193661): Notch 2 [K20994]
* notch3 (130188819): Notch 3 [K20995]

This pathway is Dorso-ventral axis formation - Pseudoliparis swirei (Mariana hadal snailfish).
KEGG pathway pswi04320
Class: Organismal Systems > Development and regeneration
